Propanoate degradation in Candidatus Competibacter denitrificans Run_A_D11

Class: Organic acid metabolism. Proteins placed by automatic annotation (unreviewed entries).

Member: aconitate hydratase (EC 4.2.1.3); 2-methylisocitrate dehydratase (EC 4.2.1.99). Genes: acnB (BN873_100044, W6M0W0)
  citrate = D-threo-isocitrate [RHEA:10336]
  (2S,3R)-3-hydroxybutane-1,2,3-tricarboxylate = 2-methyl-cis-aconitate + H2O [RHEA:17941]
